Entner-Doudoroff pathway in Marinomonas piezotolerans

Class: Carbohydrate metabolism. Proteins placed by automatic annotation (unreviewed entries).

Member: phosphogluconate dehydratase (EC 4.2.1.12). Genes: edd (DN730_07555, A0A370U8Y2)
  6-phospho-D-gluconate = 2-dehydro-3-deoxy-6-phospho-D-gluconate + H2O [RHEA:17277]
